Organism: Roseivivax jejudonensis. Proteins placed by automatic annotation (unreviewed entries).

Sub-pathway: alpha-ribazole from 5,6-dimethylbenzimidazole
Step 1 of 2: nicotinate-nucleotide--dimethylbenzimidazole phosphoribosyltransferase (EC 2.4.2.21). Genes: cobU (ROJ8625_02790, A0A1X6ZMM1)
  5,6-dimethylbenzimidazole + nicotinate beta-D-ribonucleotide = alpha-ribazole 5'-phosphate + nicotinate + H(+) [RHEA:11196]

Pathway: alpha-ribazole biosynthesis (nucleoside biosynthesis) in Roseivivax jejudonensis.
